Gut microbiome atlas model msp_0727: Pentose and glucuronate interconversions
Organism: unclassified Clostridiales 4 (metagenomic species pangenome msp_0727)
12 reactions.
The model file names no subsystems; reactions are grouped by the subsystem or pathway that their identifiers have in BiGG, VMH, KEGG or MetaCyc, so a group may be only a fragment of its pathway.

reaction | equation | compartment | EC | gene rule | PMID
rxn00213: UTP:alpha-D-glucose-1-phosphate uridylyltransferase | UTP + Glucose-1-phosphate <=> PPi + UDP-glucose | cytosol | 2.7.7.9 | - | -
rxn00211: UDPglucose:NAD+ oxidoreductase | H2O + 2 NAD + UDP-glucose => 2 NADH + 3 H+ + UDPglucuronate | cytosol | 1.1.1.22 | - | -
rxn01114: ATP:D-ribulose 5-phosphotransferase | ATP + D-Ribulose => ADP + D-Ribulose5-phosphate | cytosol | 2.7.1.16, 2.7.1.47 | - | -
rxn01124: 2-Dehydro-3-deoxy-D-gluconate:NAD+ 5-oxidoreductase | NADH + H+ + 2,5-Diketo-3-deoxy-D-gluconate => NAD + 2-keto-3-deoxygluconate | cytosol | 1.1.1.125, 1.1.1.127 | - | -
rxn01199: ATP:D-xylulose 5-phosphotransferase | ATP + D-Lyxulose => ADP + D-Xylulose5-phosphate | cytosol | 2.7.1.17 | - | -
rxn04082: L-ribulose-5-phosphate 4-epimerase | L-ribulose-5-phosphate <=> D-Xylulose5-phosphate | cytosol | 5.1.3.4 | - | -
rxn01292: L-Arabinose ketol-isomerase | L-Arabinose <=> L-Ribulose | cytosol | 5.3.1.4 | - | -
rxn01763: ATP:L-ribulose 5-phosphotransferase | ATP + L-Ribulose => ADP + L-ribulose-5-phosphate | cytosol | 2.7.1.16 | - | -
rxn01390: ATP:L-rhamnulose 1-phosphotransferase | ATP + L-Lyxulose <=> ADP + L-Xylulose 1-phosphate | cytosol | 2.7.1.5 | - | -
rxn03885: D-mannonate hydro-lyase | D-Mannonate => H2O + 2-keto-3-deoxygluconate | cytosol | 4.2.1.8 | - | -
rxn06005: beta-D-Glucuronoside glucuronosohydrolase | H2O + Glucuronide => Alcohol + Glucuronate | cytosol | 3.2.1.31 | - | -
rxn01080: D-Glucuronate ketol-isomerase | Glucuronate <=> D-Fructuronate | cytosol | 5.3.1.12 | - | -